KBase model GCF_000069925.1: Pyrimidine metabolism
Organism: Candidatus Phytoplasma australiense
21 reactions and 28 genes.
The model file names no subsystems; reactions are grouped by the subsystem or pathway that their identifiers have in BiGG, VMH, KEGG or MetaCyc, so a group may be only a fragment of its pathway.

- ATP + CMP + H+ <-> ADP + CDP in the cytosol. ATP:CMP phosphotransferase (EC 2.7.4.14, 2.7.4.25), encoded by PAA_RS03705.
- CDP + trdrd -> H2O + dCDP + trdox in the cytosol. 2'-Deoxycytidine diphosphate:oxidized-thioredoxin 2'-oxidoreductase (EC 1.17.4.1), encoded by PAA_RS00270 and PAA_RS00535.
- ATP + H+ + dCMP <-> ADP + dCDP in the cytosol. ATP:dCMP phosphotransferase (EC 2.7.4.14, 2.7.4.25), encoded by PAA_RS03705.
- ITP + Cytidine <-> CMP + H+ + IDP in the cytosol. ITP:cytidine 5'-phosphotransferase (EC 2.7.1.48), encoded by PAA_RS03705.
- ATP + Deoxyuridine <-> ADP + H+ + dUMP in the cytosol. ATP:deoxyuridine 5'-phosphotransferase (EC 2.7.1.21), encoded by PAA_RS03405.
- 5-10-Methylenetetrahydrofolate + dUMP -> dTMP + Dihydrofolate in the cytosol. 5,10-Methylenetetrahydrofolate:dUMP C-methyltransferase (EC 2.1.1.45), encoded by PAA_RS00405.
- ATP + Thymidine <-> ADP + H+ + dTMP in the cytosol. ATP:thymidine 5'-phosphotransferase (EC 2.7.1.21), encoded by PAA_RS03405.
- ATP + H+ + dTMP <-> ADP + dTDP in the cytosol. ATP:dTMP phosphotransferase (EC 2.7.4.12, 2.7.4.13, 2.7.4.9), encoded by PAA_RS00905 and PAA_RS01775 and PAA_RS01000 and PAA_RS01165 and PAA_RS01925 and PAA_RS00825 and PAA_RS01335 and PAA_RS00315 and PAA_RS01150 and PAA_RS00330 and PAA_RS03565 and PAA_RS03785 and PAA_RS01785 and PAA_RS00990 and PAA_RS00255 and PAA_RS00240 and PAA_RS03795.
- PPi + NH3 + H+ + dUMP -> 2 H2O + dCTP in the cytosol. dCTP aminohydrolase (dUMP-forming) (EC 3.5.4.30), no gene assigned.
- Uracil + ribose-5-phosphate -> H2O + Pseudouridine 5'-phosphate in the cytosol. uracil hydro-lyase (adding D-ribose 5-phosphate;pseudouridine-5'-phosphate-forming) (EC 3.2.-.-, 4.2.1.70), encoded by (PAA_RS00830 and PAA_RS03715) or (PAA_RS03710 and PAA_RS02245).
- H2O + dUTP -> PPi + 2 H+ + dUMP in the cytosol. dUTP nucleotidohydrolase (EC 3.6.1.19, 3.6.1.23), encoded by PAA_RS02405.
- UDP + trdrd -> H2O + dUDP + trdox in the cytosol. 2'-Deoxyuridine 5'-diphosphate:oxidized-thioredoxin 2'-oxidoreductase (EC 1.17.4.1), encoded by PAA_RS00270 and PAA_RS00535.
- H+ + N-Carbamoyl-L-aspartate -> H2O + S-Dihydroorotate in the cytosol. (S)-Dihydroorotate amidohydrolase (EC 3.5.2.3), no gene assigned.
- O2 + S-Dihydroorotate -> H2O2 + Orotate in the cytosol. (S)-dihydroorotate:fumarate oxidoreductase (EC 1.3.3.1, 1.3.98.1), no gene assigned.
- PRPP + Orotate -> PPi + H+ + Orotidylic acid in the cytosol. Orotidine-5'-phosphate:diphosphate phospho-alpha-D-ribosyl-transferase (EC 2.4.2.10), no gene assigned.
- H+ + Orotidylic acid -> CO2 + UMP in the cytosol. orotidine-5'-phosphate carboxy-lyase (UMP-forming) (EC 4.1.1.23), no gene assigned.
- UDP + H+ + UMP -> UTP + Uridine in the cytosol. UTP:uridine 5'-phosphotransferase (EC 2.7.1.48), no gene assigned.
- H2O + ATP + L-Glutamine + UTP -> ADP + Phosphate + L-Glutamate + CTP + 2 H+ in the cytosol. UTP:L-glutamine amido-ligase (ADP-forming) (EC 6.3.4.2), encoded by PAA_RS02950.
- ATP + NH3 + UTP <-> ADP + Phosphate + CTP + 2 H+ in the cytosol. UTP:ammonia ligase(ADP-forming) (EC 6.3.4.2), encoded by PAA_RS02950.
- ADP + UDP -> ATP + H+ + UMP in the cytosol. ATP:UMP phosphotransferase (EC 2.7.4.14, 2.7.4.22, 2.7.4.4), no gene assigned.
- PPi + CMP + 2 H+ -> H2O + CTP in the cytosol. CTP diphosphohydrolase (diphosphate-forming) (EC 3.6.1.-, 3.6.1.65, 3.6.1.8), no gene assigned.